# Propanoate metabolism - Pyrococcus horikoshii
KEGG pathway pho00640
Organism: Pyrococcus horikoshii (Prokaryotes > Archaea > Methanobacteriota > Pyrococcus)
Genes are placed on KEGG's reference pathway by orthology. The organism may not use every step.
Class: Metabolism > Carbohydrate metabolism

Propanoyl-CoA metabolism, propanoyl-CoA => succinyl-CoA (module M00741, partly present):
(1) Propanoyl-CoA => (S)-Methylmalonyl-CoA. Reaction R01859. No gene is listed for this step.
(2) (S)-Methylmalonyl-CoA <=> (R)-Methylmalonyl-CoA. (R)-Methylmalonyl-CoA <=> (S)-Methylmalonyl-CoA (R02765, EC 5.1.99.1). Catalysed by methylmalonyl-CoA/ethylmalonyl-CoA epimerase: PH0272.
(3) (R)-Methylmalonyl-CoA <=> Succinyl-CoA (R00833, EC 5.4.99.2). Catalysed by methylmalonyl-CoA mutase, N-terminal domain: PH1306; methylmalonyl-CoA mutase, C-terminal domain: PH0275.

Further reactions:
  Propanoate <=> Propanoyl-CoA. ATP + Propanoate + CoA <=> ADP + Orthophosphate + Propanoyl-CoA (R00920, EC 6.2.1.13). Catalysed by acetate---CoA ligase (ADP-forming) subunit alpha: PH0766, PH1517, PH1789, PH1928; acetate---CoA ligase (ADP-forming) subunit beta: PH1739, PH1788.
  Propanoyl-CoA => 2-Oxobutanoate. 2 Oxidized ferredoxin + 2-Oxobutanoate + CoA <=> 2 Reduced ferredoxin + Propanoyl-CoA + CO2 + 2 H+ (R01199, EC 1.2.7.1). Catalysed by pyruvate ferredoxin oxidoreductase alpha subunit: PH0684; pyruvate ferredoxin oxidoreductase beta subunit: PH0685; pyruvate ferredoxin oxidoreductase delta subunit: PH0682; 2-oxoisovalerate/pyruvate ferredoxin oxidoreductase gamma subunit: PH0678.
  beta-Alanine <=> 3-Oxopropanoate. beta-Alanine + 2-Oxoglutarate <=> 3-Oxopropanoate + L-Glutamate (R00908, EC 2.6.1.19). Catalysed by 4-aminobutyrate aminotransferase: PH0138, PH0782, PH1423, PH1501.
